A KEGG organism pathway
Organism: Candidatus Thioglobus sp. NP1 (Prokaryotes > Bacteria > other Gammaproteobacteria > Thioglobus)
The steps and any description are KEGG's general ones. This genome's genes are matched to them by orthology.

## Reaction sequence 1 (genes listed for only part of it)
Step 1: 3-Phospho-D-glycerate => 3-Phosphonooxypyruvate. Reaction R01513. No gene is listed for this step.
Step 2: 3-Phosphonooxypyruvate => O-Phospho-L-serine. O-Phospho-L-serine + 2-Oxoglutarate <=> 3-Phosphonooxypyruvate + L-Glutamate (R04173, EC 2.6.1.52). Catalysed by phosphoserine aminotransferase: CRN91_06815.
Step 3: O-Phospho-L-serine => L-Serine. O-Phospho-L-serine + H2O <=> L-Serine + Orthophosphate (R00582, EC 3.1.3.3). Catalysed by phosphoserine phosphatase: serB (CRN91_00935).

## Further reactions
- Glycine => L-Serine. 5,10-Methylenetetrahydrofolate + Glycine + H2O <=> Tetrahydrofolate + L-Serine (R00945, EC 2.1.2.1). Catalysed by glycine hydroxymethyltransferase: glyA (CRN91_05790).
- L-Serine => Hydroxypyruvate. L-Serine + Glyoxylate <=> Hydroxypyruvate + Glycine (R00588, EC 2.6.1.45). Catalysed by alanine-glyoxylate transaminase / serine-glyoxylate transaminase / serine-pyruvate transaminase: CRN91_03865.
- 2-Phospho-D-glycerate <=> Phosphoenolpyruvate. 2-Phospho-D-glycerate <=> Phosphoenolpyruvate + H2O (R00658, EC 4.2.1.11). Catalysed by enolase 1/2/3: CRN91_04115.
- Oxaloacetate => (S)-Malate. (S)-Malate + NAD+ <=> Oxaloacetate + NADH + H+ (R00342, EC 1.1.1.37). Catalysed by malate dehydrogenase: CRN91_07910.
- Acetyl phosphate <=> Acetyl-CoA. Acetyl-CoA + Orthophosphate <=> CoA + Acetyl phosphate (R00230, EC 2.3.1.8). Catalysed by phosphate acetyltransferase: pta (CRN91_05720).
- Acetate <=> Acetyl-CoA. ATP + Acetate + CoA <=> AMP + Diphosphate + Acetyl-CoA (R00235, EC 6.2.1.1). Catalysed by acetyl-CoA synthetase: acs (CRN91_07140).
- (2R)-3-Sulfolactate => 3-Sulfopyruvate. (2R)-3-Sulfolactate + NAD+ <=> 3-Sulfopyruvate + NADH + H+ (R07136, EC 1.1.1.37). Catalysed by malate dehydrogenase: CRN91_07910.
- Trimethylamine => 2-(Methylthio)ethanesulfonate. Trimethylamine + Coenzyme M <=> 2-(Methylthio)ethanesulfonate + Dimethylamine (R09124, EC 2.1.1.250). Catalysed by trimethylamine---corrinoid protein Co-methyltransferase: CRN91_02065, CRN91_00505, CRN91_00870, CRN91_00905.
- Glycerone phosphate <=> D-Fructose 1,6-bisphosphate. D-Fructose 1,6-bisphosphate <=> Glycerone phosphate + D-Glyceraldehyde 3-phosphate (R01068, EC 4.1.2.13). Catalysed by fructose-bisphosphate aldolase, class I: CRN91_02120.
- D-Fructose 6-phosphate => D-Fructose 1,6-bisphosphate. ATP + D-Fructose 6-phosphate <=> ADP + D-Fructose 1,6-bisphosphate (R00756, EC 2.7.1.11). Catalysed by ATP-dependent phosphofructokinase / diphosphate-dependent phosphofructokinase: CRN91_00725.
- L-Serine => 5,10-Methylenetetrahydromethanopterin. L-Serine + 5,6,7,8-Tetrahydromethanopterin <=> 5,10-Methylenetetrahydromethanopterin + Glycine + H2O (R09099, EC 2.1.2.1). Catalysed by glycine hydroxymethyltransferase: glyA.
- 2-Phospho-D-glycerate <=> 3-Phospho-D-glycerate (R01518, EC 5.4.2.12). Catalysed by 2,3-bisphosphoglycerate-independent phosphoglycerate mutase: CRN91_01245.
- Formate => CO2. Formate + NAD+ <=> H+ + CO2 + NADH (R00519, EC 1.17.1.9). Catalysed by formate dehydrogenase: CRN91_07365; formate dehydrogenase major subunit: CRN91_02085.
- Pyruvate => Phosphoenolpyruvate. ATP + Pyruvate + H2O <=> AMP + Phosphoenolpyruvate + Orthophosphate (R00199, EC 2.7.9.2). Catalysed by pyruvate, water dikinase: CRN91_02095.
- Methylamine => N-Methyl-L-glutamate. Methylamine + L-Glutamate <=> Ammonia + N-Methyl-L-glutamate (R01586, EC 2.1.1.21). Catalysed by methylamine---glutamate N-methyltransferase subunit A: CRN91_08160, CRN91_04720; methylamine---glutamate N-methyltransferase subunit B: CRN91_04725, CRN91_08155; methylamine---glutamate N-methyltransferase subunit C: CRN91_04730, CRN91_08150.
- N-Methyl-L-glutamate => Formaldehyde. N-Methyl-L-glutamate + Acceptor + H2O <=> L-Glutamate + Formaldehyde + Reduced acceptor (R00609, EC 1.5.99.5). Catalysed by methylglutamate dehydrogenase subunit A: CRN91_04775; methylglutamate dehydrogenase subunit B: CRN91_04780; methylglutamate dehydrogenase subunit C: CRN91_04785; methylglutamate dehydrogenase subunit D: CRN91_04790.
- Dimethylamine => Methylamine. Dimethylamine + H2O + Electron-transferring flavoprotein <=> Methylamine + Formaldehyde + Reduced electron-transferring flavoprotein (R01588, EC 1.5.8.1). Catalysed by dimethylamine/trimethylamine dehydrogenase: CRN91_01375.
- Trimethylamine => Dimethylamine. Trimethylamine + H2O + Electron-transferring flavoprotein <=> Dimethylamine + Formaldehyde + Reduced electron-transferring flavoprotein (R02511, EC 1.5.8.2). Catalysed by dimethylamine/trimethylamine dehydrogenase: CRN91_01375.
- Trimethylamine => Trimethylamine N-oxide. Trimethylamine + NADPH + H+ + Oxygen <=> Trimethylamine N-oxide + NADP+ + H2O (R05623, EC 1.14.13.148). Catalysed by trimethylamine monooxygenase: CRN91_07935.

This pathway is Methane metabolism - Candidatus Thioglobus sp. NP1.
KEGG pathway thin00680
Class: Metabolism > Energy metabolism
